EMBL GEMs Legionella norrlandica LEGN, a genome-scale metabolic model of Legionella norrlandica LEGN: subsystems with one or two reactions
The model file names no subsystems; reactions are grouped by the subsystem or pathway that their identifiers have in BiGG, VMH, KEGG or MetaCyc, so a group may be only a fragment of its pathway.

1. 3-oxoadipate CoA-transferase, EC 2.8.3.6
   Succinyl-CoA + 3-Oxoadipate -> 3-Oxoadipyl-CoA + Succinate  (cytosol)
Subsystem: Aromatic Compounds Degradation, B Ketoadipate pathway

1. 3-oxoadipyl-CoA thiolase, EC 2.3.1.174
   CoA + 3-Oxoadipyl-CoA -> Acetyl-CoA + Succinyl-CoA  (cytosol)
   Genes: WP_035891570.1
Subsystem: Benzoate degradation

1. 4 amino 5 hydroxymethyl 2 methylpyrimidine synthetase
   5-amino-1-(5-phospho-D-ribosyl)imidazole + H2O -> 4-Amino-5-hydroxymethyl-2-methylpyrimidine + Glycolaldehyde + 0.5 O2 + Phosphate  (cytosol)
Subsystem: Coenzymes and prosthetic groups

1. Aldehyde dehydrogenase  formaldehyde  NAD, EC 1.2.1.46
   Formaldehyde + H2O + NAD+ -> Formate + 2 H+ + NADH  (cytosol)
   Genes: WP_035889404.1
Subsystem: Redox Metabolism

1. Anthranilate synthase 2, EC 4.1.3.27
   Chorismate + Ammonium -> Anthranilate + H+ + H2O + Pyruvate  (cytosol)
Subsystem: Phenylalanine, tyrosine and tryptophan biosynthesis

1. L-arginine transport via ABC system, EC 3.6.3.21
   ATP [cytosol] + H2O [cytosol] + L-Arginine [extracellular space] -> ADP [cytosol] + L-Arginine [cytosol] + H+ [cytosol] + Phosphate [cytosol]
   Genes: WP_035889031.1 and WP_035889963.1 and WP_035889965.1
Subsystem: ATP-driven transport

1. Choline dehydrogenase, EC 1.1.1.1
   Choline + NAD+ -> Betaine aldehyde + H+ + NADH  (cytosol)
   Genes: WP_035890949.1
Subsystem: Other Amino Acid Metabolism

1. GTP cyclohydrolase II
   GTP + 3 H2O -> Formate + 2 H+ + Diphosphate + 2 5 Diamino 6 hydroxy 4 5 phosphoribosylamino pyrimidine  (cytosol)
   Genes: WP_035887575.1
2. Diaminohydroxyphosphoribosylaminopyrimidine deaminase
   H+ + H2O + 2 5 Diamino 6 hydroxy 4 5 phosphoribosylamino pyrimidine -> 5-Amino-6-(5'-phosphoribosylamino)uracil + Ammonium  (cytosol)
   Genes: WP_035888667.1
Subsystem: Riboflavin metabolism

1. 6,7-dihydropteridine reductase, EC 1.5.1.34
   H+ + NADH + 6,7-Dihydrobiopterin -> NAD+ + Tetrahydrobiopterin  (cytosol)
Subsystem: Tetrahydrobiopterin

1. Decaprenyl synthase, EC 2.5.1.91
   Farnesyl diphosphate + 7 Isopentenyl diphosphate -> 7 Diphosphate + All trans Decaprenyl diphosphate  (cytosol)
   Genes: WP_035889983.1
2. Undecaprenyl-diphosphate synthase
   Isopentenyl diphosphate + All trans Decaprenyl diphosphate -> Diphosphate + Undecaprenyl diphosphate  (cytosol)
   Genes: WP_035889983.1
Subsystem: Polyprenyl Metabolism

1. FAS200
   3 H+ + Malonyl-CoA + 2 NADPH + Octadecanoate (n-C18:0) -> CO2 + CoA + H2O + 2 NADP+ + Arachidic acid  (cytosol)
Subsystem: Fatty Acid Metabolism

1. Formate dehydrogenase, EC 1.2.1.2
   Formate + NAD+ -> CO2 + NADH  (cytosol)
   Genes: WP_035889837.1
Subsystem: Methane metabolism

1. Quinon:iron(III) oxidoreductase
   2 Fe3+ [extracellular space] + Ubiquinol [cytosol] -> 2 Fe2+ [extracellular space] + 2 H+ [extracellular space] + Ubiquinone [cytosol]
2. NADH dehydrogenase
   3 H+ [cytosol] + NADH [cytosol] + Ubiquinone [cytosol] -> NAD+ [cytosol] + 2 H+ [extracellular space] + Ubiquinol [cytosol]
   Genes: WP_035886478.1 or WP_035886682.1
Subsystem: Energy Metabolism

1. Glycerol-3-phosphate dehydrogenase (FAD), EC 1.1.99.5
   FAD + Glycerol 3-phosphate -> Dihydroxyacetone phosphate + FADH2  (cytosol)
   Genes: WP_035886358.1
2. Inositol 2-dehydrogenase, EC 1.1.1.18
   Myo-Inositol + NAD+ -> H+ + NADH + 2-Inosose  (cytosol)
   Genes: WP_035888231.1
Subsystem: Central Metabolism

1. Galactose 1 phosphate uridylyltransferase, EC 2.7.7.64
   Alpha-D-Galactose 1-phosphate + H+ + UTP <-> Diphosphate + UDPgalactose  (cytosol)
Subsystem: Galactose metabolism

1. 4-aminobutyrate/glutamate antiport
   4-Aminobutanoate [cytosol] + L-Glutamate [extracellular space] <-> L-Glutamate [cytosol] + 4-Aminobutanoate [extracellular space]
   Genes: WP_035890124.1
Subsystem: Putative Transporters

1. Glyoxylate dehydrogenase, EC 1.2.3.5
   Glyoxylate + H2O + O2 -> H+ + Hydrogen peroxide + Oxalate  (cytosol)
   Genes: WP_035890811.1
Subsystem: Glyoxylate and dicarboxylate metabolism

1. Hydroxyacylglutathione hydrolase, EC 3.1.2.6
   H2O + (R)-S-Lactoylglutathione -> Reduced glutathione + H+ + D-Lactate  (cytosol)
   Genes: WP_035888190.1 or WP_035890457.1
2. Methylglyoxal synthase, EC 4.2.3.3
   Dihydroxyacetone phosphate -> Methylglyoxal + Phosphate  (cytosol)
   Genes: none (spontaneous)
Subsystem: Methylglyoxal Metabolism

1. Glyoxalase I; Ni-dependent, EC 4.4.1.5
   (R)-S-Lactoylglutathione <-> Reduced glutathione + Methylglyoxal  (cytosol)
Subsystem: Calvin cycle/Pentose phosphate pathway

1. Glutathione hydralase (periplasmic), EC 3.4.19, 3.4.19.13
   Reduced glutathione + H2O -> Cys-Gly + L-Glutamate  (cytosol)
Subsystem: Glutathione metabolism

1. HCO3 equilibration reaction, EC 4.2.1.1
   CO2 + H2O <-> H+ + Bicarbonate  (cytosol)
   Genes: WP_035890606.1 (can also be spontaneous)
Subsystem: Butanoate metabolism

1. Hydroxymethylglutaryl-CoA lyase, EC 4.1.3.4
   Hydroxymethylglutaryl CoA -> Acetoacetate + Acetyl-CoA  (cytosol)
   Genes: WP_035888603.1
Subsystem: Terpenoid backbone biosynthesis

1. Isocitrate dehydrogenase (NAD), EC 1.1.1.41
   Isocitrate + NAD+ <-> 2-Oxoglutarate + CO2 + NADH  (cytosol)
   Genes: WP_035890587.1
Subsystem: Citrate cycle (TCA cycle)

1. B-ketoacyl synthetase (palmitate, n-C16:0), EC 2.3.1.85
   Acetyl-CoA + 20 H+ + 7 Malonyl-CoA + 14 NADPH -> 7 CO2 + 8 CoA + 6 H2O + Hexadecanoate (n-C16:0) + 14 NADP+  (cytosol)
   Genes: WP_035887282.1 and WP_035890302.1
Subsystem: Fatty acid elongation

1. Mannose 1 phosphate guanylyltransferase, EC 2.7.7.13
   GTP + H+ + D-Mannose 1-phosphate -> GDP-D-mannose + Diphosphate  (cytosol)
   Genes: WP_035889885.1
Subsystem: Fructose and mannose metabolism

1. 5-Methylcytosine aminohydrolase, EC 3.5.4.1
   H+ + H2O + 5-Methylcytosine <-> Ammonium + Thymine  (cytosol)
   Genes: WP_035887682.1
Subsystem: Nucleotide Metabolism

1. Myo Inositol 1 phosphate synthase, EC 5.5.1.4
   D-Glucose 6-phosphate -> 1D-myo-Inositol 1-phosphate  (cytosol)
Subsystem: Inositol phosphate metabolism

1. Methylmalonate-semialdehyde dehydrogenase (propanol), EC 1.2.1.87
   CoA + NAD+ + Propanal <-> H+ + NADH + Propanoyl-CoA  (cytosol)
   Genes: WP_035887166.1
Subsystem: 1 2 Propanediol Catabolism

1. Methylmalonate-semialdehyde dehydrogenase (malonic semialdehyde), EC 1.2.1.27
   CoA + Malonate semialdehyde + NAD+ -> Acetyl-CoA + CO2 + NADH  (cytosol)
   Genes: WP_035887166.1
Subsystem: Inositol Metabolism

1. Nicotinate-mononucleotide adenylyltransferase, EC 6.3.5.1
   ATP + Deamino-NAD+ + L-Glutamine + H2O -> AMP + L-Glutamate + H+ + NAD+ + Diphosphate  (cytosol)
   Genes: WP_035888881.1
Subsystem: NAD Metabolism

1. NAPRTase, EC 2.4.2.11
   H+ + Nicotinate + 5-Phospho-alpha-D-ribose 1-diphosphate -> Nicotinate D-ribonucleotide + Diphosphate  (cytosol)
   Genes: WP_035890281.1
Subsystem: Nicotinate and nicotinamide metabolism

1. Ammomnium proton dissociation
   H+ + Ammonia <-> Ammonium  (cytosol)
   Genes: none (spontaneous)
Subsystem: Other

1. Nucleoside-triphosphatase (ATP), EC 3.6.4.9
   ATP + H2O -> ADP + H+ + Phosphate  (cytosol)
   Genes: WP_035886660.1 or WP_035888716.1 or WP_035888987.1 or WP_035891173.1
2. ATP maintenance requirement, EC 3.6.1.15, 3.6.1.3, 3.6.1.5
   ATP + H2O -> ADP + H+ + Phosphate  (cytosol)
   Genes: none (spontaneous)
Subsystem: Biomass and maintenance functions

1. NTRARz
   Nitrate + Reduced thioredoxin -> H2O + Nitrite + Oxidized thioredoxin  (cytosol)
   Genes: WP_035887909.1
Subsystem: Nitrite metabolism

1. Pyruvate dehydrogenase (lipoamide), EC 1.2.4.1
   H+ + Pyruvate + Lipoamide -> CO2 + S-Acetyldihydrolipoamide  (cytosol)
   Genes: WP_035886086.1
2. Pyruvate dehydrogenase (dihydrolipoamide) reversible, EC 2.3.1.12
   CoA + S-Acetyldihydrolipoamide <-> Acetyl-CoA + Dihydrolipoamide  (cytosol)
Subsystem: Gluconeogenesis

1. L-Phenylalanine,tetrahydrobiopterin:oxygen oxidoreductase (4-hydroxylating) Phenylalanine, tyrosine and tryptophan biosynthesis EC:1.14.16.1
   O2 + L-Phenylalanine + Tetrahydrobiopterin -> H2O + L-Tyrosine + 6,7-Dihydrobiopterin  (cytosol)
   Genes: WP_035890733.1
Subsystem: Homogentisate Pathway

1. Polyphosphate kinase
   ATP + Diphosphate -> ADP + Inorganic triphosphate  (cytosol)
   Genes: WP_035889868.1
Subsystem: Respiration

1. Hydrogen peroxide reductase (thioredoxin), EC 1.11.1.16
   Hydrogen peroxide + Reduced thioredoxin -> 2 H2O + Oxidized thioredoxin  (cytosol)
   Genes: (WP_035886360.1 and WP_035886507.1) or (WP_035886360.1 and WP_035889785.1) or (WP_035886507.1 and WP_035887344.1)
Subsystem: Cofactor and Prosthetic Group Metabolism

1. Tryptophan transaminase, EC 2.6.1.27
   2-Oxoglutarate + L-Tryptophan <-> L-Glutamate + Indolepyruvate  (cytosol)
   Genes: WP_035887142.1
Subsystem: Tryptophan metabolism